D-ribose degradation in Desulfotomaculum nigrificans CO-1-SRB

Class: Carbohydrate metabolism. Proteins placed by automatic annotation (unreviewed entries).

Sub-pathway: D-ribose 5-phosphate from beta-D-ribopyranose
Step 1 of 2: D-ribose pyranase (EC 5.4.99.62). Genes: rbsD (Desca_1909, F6B8R0)
  beta-D-ribopyranose = beta-D-ribofuranose [RHEA:25432]
Step 2 of 2: ribokinase (EC 2.7.1.15). Genes: rbsK (Desca_1910, F6B8R1)
  D-ribose + ATP = D-ribose 5-phosphate + ADP + H(+) [RHEA:13697]
